Thiamine diphosphate biosynthesis in Gluconacetobacter diazotrophicus PA1 5

Class: Cofactor biosynthesis. Proteins placed by automatic annotation (unreviewed entries).

Sub-pathway: thiamine phosphate from 4-amino-2-methyl-5-diphosphomethylpyrimidine and 4-methyl-5-(2-phosphoethyl)-thiazole
Step 1 of 1: thiamine phosphate synthase (EC 2.5.1.3). Genes: thiE (GDI0512, A9H6F4)
  2-(2-carboxy-4-methylthiazol-5-yl)ethyl phosphate + 4-amino-2-methyl-5-(diphosphooxymethyl)pyrimidine + 2 H(+) = thiamine phosphate + CO2 + diphosphate [RHEA:47848]
  2-[(2R,5Z)-2-carboxy-4-methylthiazol-5(2H)-ylidene]ethyl phosphate + 4-amino-2-methyl-5-(diphosphooxymethyl)pyrimidine + 2 H(+) = thiamine phosphate + CO2 + diphosphate [RHEA:47844]
  4-methyl-5-(2-phosphooxyethyl)-thiazole + 4-amino-2-methyl-5-(diphosphooxymethyl)pyrimidine + H(+) = thiamine phosphate + diphosphate [RHEA:22328]

Sub-pathway: thiamine diphosphate from thiamine phosphate
Step 1 of 1: thiamine-phosphate kinase (EC 2.7.4.16). Genes: thiL (GDI1757, A9HHZ5)
  thiamine phosphate + ATP = thiamine diphosphate + ADP [RHEA:15913]

Not placed at a step:
Member: phosphomethylpyrimidine synthase (EC 4.1.99.17). Genes: thiC (GDI0613, A9H8N9)
  5-amino-1-(5-phospho-beta-D-ribosyl)imidazole + S-adenosyl-L-methionine = 4-amino-2-methyl-5-(phosphooxymethyl)pyrimidine + CO + 5'-deoxyadenosine + formate + L-methionine + 3 H(+) [RHEA:24840]
Other members. Genes: thiED (GDI0813, A9HB23), thiO (GDI1779, A9HI52)
